# Ribosome - Bombus vancouverensis nearcticus
KEGG pathway bvan03010
Organism: Bombus vancouverensis nearcticus (Eukaryotes > Animals > Insects > Hymenoptera)
The steps and any description are KEGG's general ones. This genome's genes are matched to them by orthology.
Class: Genetic Information Processing > Translation

[Genes]
  117162295: small subunit ribosomal RNA [K01979]
  117162332: small subunit ribosomal RNA [K01979]
  117162345: small subunit ribosomal RNA [K01979]
  117162349: small subunit ribosomal RNA [K01979]
  117162426: small subunit ribosomal RNA [K01979]
  117162514: small subunit ribosomal RNA [K01979]
  117162530: small subunit ribosomal RNA [K01979]
  117162562: small subunit ribosomal RNA [K01979]
  117162563: small subunit ribosomal RNA [K01979]
  117162914: small subunit ribosomal RNA [K01979]
  117163017: small subunit ribosomal RNA [K01979]
  117164317: small subunit ribosomal RNA [K01979]
  117165193: small subunit ribosomal RNA [K01979]
  117165194: small subunit ribosomal RNA [K01979]
  117165196: small subunit ribosomal RNA [K01979]
  117165286: small subunit ribosomal RNA [K01979]
  117165288: small subunit ribosomal RNA [K01979]
  117165292: small subunit ribosomal RNA [K01979]
  117165409: small subunit ribosomal RNA [K01979]
  117165412: small subunit ribosomal RNA [K01979]
  117165451: small subunit ribosomal RNA [K01979]
  117165455: small subunit ribosomal RNA [K01979]
  117165466: small subunit ribosomal RNA [K01979]
  117165483: small subunit ribosomal RNA [K01979]
  117165485: small subunit ribosomal RNA [K01979]
  117165487: small subunit ribosomal RNA [K01979]
  117165511: small subunit ribosomal RNA [K01979]
  117162427: large subunit ribosomal RNA [K01982]
  117162560: large subunit ribosomal RNA [K01982]
  117162564: large subunit ribosomal RNA [K01982]
  117165293: large subunit ribosomal RNA [K01982]
  117165410: large subunit ribosomal RNA [K01982]
  117158743: 5S ribosomal RNA [K01981]
  117159859: 5S ribosomal RNA [K01981]
  117160775: 5S ribosomal RNA [K01981]
  117160797: 5S ribosomal RNA [K01981]
  117160799: 5S ribosomal RNA [K01981]
  117162141: 5S ribosomal RNA [K01981]
  117162142: 5S ribosomal RNA [K01981]
  117162205: 5S ribosomal RNA [K01981]
  117162211: 5S ribosomal RNA [K01981]
  117162418: 5S ribosomal RNA [K01981]
  117162882: 5S ribosomal RNA [K01981]
  117162883: 5S ribosomal RNA [K01981]
  117162884: 5S ribosomal RNA [K01981]
  117162885: 5S ribosomal RNA [K01981]
  117162886: 5S ribosomal RNA [K01981]
  117162887: 5S ribosomal RNA [K01981]
  117162888: 5S ribosomal RNA [K01981]
  117162889: 5S ribosomal RNA [K01981]
  117163026: 5S ribosomal RNA [K01981]
  117164557: 5S ribosomal RNA [K01981]
  117164558: 5S ribosomal RNA [K01981]
  117165109: 5S ribosomal RNA [K01981]
  117165110: 5S ribosomal RNA [K01981]
  117165112: 5S ribosomal RNA [K01981]
  117165126: 5S ribosomal RNA [K01981]
  117165128: 5S ribosomal RNA [K01981]
  117165345: 5S ribosomal RNA [K01981]
  117165351: 5S ribosomal RNA [K01981]
  117165360: 5S ribosomal RNA [K01981]
  117165361: 5S ribosomal RNA [K01981]
  117165362: 5S ribosomal RNA [K01981]
  117165522: 5S ribosomal RNA [K01981]
  117165545: 5S ribosomal RNA [K01981]
  117165548: 5S ribosomal RNA [K01981]
  117165680: 5S ribosomal RNA [K01981]
  117162294: 5.8S ribosomal RNA [K01986]
  117162331: 5.8S ribosomal RNA [K01986]
  117162337: 5.8S ribosomal RNA [K01986]
  117162344: 5.8S ribosomal RNA [K01986]
  117162348: 5.8S ribosomal RNA [K01986]
  117162398: 5.8S ribosomal RNA [K01986]
  117162404: 5.8S ribosomal RNA [K01986]
  117162422: 5.8S ribosomal RNA [K01986]
  117162424: 5.8S ribosomal RNA [K01986]
  117162425: 5.8S ribosomal RNA [K01986]
  117162443: 5.8S ribosomal RNA [K01986]
  117162510: 5.8S ribosomal RNA [K01986]
  117162513: 5.8S ribosomal RNA [K01986]
  117162528: 5.8S ribosomal RNA [K01986]
  117162540: 5.8S ribosomal RNA [K01986]
  117162559: 5.8S ribosomal RNA [K01986]
  117162561: 5.8S ribosomal RNA [K01986]
  117162913: 5.8S ribosomal RNA [K01986]
  117163016: 5.8S ribosomal RNA [K01986]
  117163826: 5.8S ribosomal RNA [K01986]
  117165190: 5.8S ribosomal RNA [K01986]
  117165191: 5.8S ribosomal RNA [K01986]
  117165195: 5.8S ribosomal RNA [K01986]
  117165198: 5.8S ribosomal RNA [K01986]
  117165287: 5.8S ribosomal RNA [K01986]
  117165290: 5.8S ribosomal RNA [K01986]
  117165291: 5.8S ribosomal RNA [K01986]
  117165408: 5.8S ribosomal RNA [K01986]
  117165411: 5.8S ribosomal RNA [K01986]
  117165450: 5.8S ribosomal RNA [K01986]
  117165482: 5.8S ribosomal RNA [K01986]
  117165484: 5.8S ribosomal RNA [K01986]
  117165486: 5.8S ribosomal RNA [K01986]
  117165507: 5.8S ribosomal RNA [K01986]
  117165510: 5.8S ribosomal RNA [K01986]
  117165513: 5.8S ribosomal RNA [K01986]
  117165590: 5.8S ribosomal RNA [K01986]
  117165602: 5.8S ribosomal RNA [K01986]
  117165605: 5.8S ribosomal RNA [K01986]
  sta (117155279): 40S ribosomal protein SA [K02998]
  117154378: 40S ribosomal protein S2-like [K02981]
  RpS2 (117161212): 40S ribosomal protein S2-like isoform X1 [K02981]
  117155656: 40S ribosomal protein S3-like [K02985]
  RpS3 (117155657): 40S ribosomal protein S3-like [K02985]
  RpS3A (117157070): 40S ribosomal protein S3a [K02984]
  RpS4 (117158503): 40S ribosomal protein S4 isoform X1 [K02987]
  RpS5a (117153277): 40S ribosomal protein S5 [K02989]
  117156816: 40S ribosomal protein S6-like isoform X1 [K02991]
  117156937: 40S ribosomal protein S6-like isoform X1 [K02991]
  117160909: 40S ribosomal protein S6-like [K02991]
  RpS7 (117154047): 40S ribosomal protein S7 [K02993]
  RpS8 (117159980): 40S ribosomal protein S8 [K02995]
  RpS9 (117155105): 40S ribosomal protein S9 [K02997]
  117158513: 40S ribosomal protein S10-like [K02947]
  RpS11 (117154102): 40S ribosomal protein S11 [K02949]
  RpS12 (117166362): 40S ribosomal protein S12 [K02951]
  RpS13 (117156190): 40S ribosomal protein S13 [K02953]
  Rps14 (117162734): 40S ribosomal protein S14a [K02955]
  RpS15 (117160264): 40S ribosomal protein S15 [K02958]
  117165894: 40S ribosomal protein S15Aa [K02957]
  RpS16 (117161920): 40S ribosomal protein S16 [K02960]
  RpS17 (117156895): 40S ribosomal protein S17 [K02962]
  RpS18 (117155214): 40S ribosomal protein S18 isoform X1 [K02964]
  117158605: 40S ribosomal protein S19-like [K02966]
  RpS20 (117164766): 40S ribosomal protein S20 [K02969]
  RpS21 (117154207): 40S ribosomal protein S21 [K02971]
  117157369: 40S ribosomal protein S23 [K02973]
  RpS23 (117163553): 40S ribosomal protein S23 [K02973]
  RpS24 (117155867): 40S ribosomal protein S24 [K02974]
  RpS25 (117156424): 40S ribosomal protein S25 [K02975]
  RpS26 (117157076): 40S ribosomal protein S26 [K02976]
  RpS27 (117158101): 40S ribosomal protein S27 [K02978]
  RpS27A (117155199): ubiquitin-40S ribosomal protein S27a [K02977]
  117155861: 40S ribosomal protein S28 [K02979]
  117155862: 40S ribosomal protein S28 [K02979]
  117164707: 40S ribosomal protein S28-like [K02979]
  117157508: 40S ribosomal protein S29 isoform X1 [K02980]
  RpS29 (117162000): 40S ribosomal protein S29 isoform X1 [K02980]
  RpS30 (117166016): uncharacterized protein LOC117166016 [K02983]
  Rack1 (117159578): guanine nucleotide-binding protein subunit beta-like protein [K14753]
  mRpS2 (117156561): 28S ribosomal protein S2, mitochondrial isoform X1 [K02967]
  mRpS5 (117156237): putative 28S ribosomal protein S5, mitochondrial [K02988]
  mRpS6 (117153877): probable 28S ribosomal protein S6, mitochondrial [K02990]
  mRpS7 (117161417): 28S ribosomal protein S7, mitochondrial isoform X1 [K02992]
  mRpS10 (117159523): 28S ribosomal protein S10, mitochondrial [K02946]
  mRpS11 (117153808): 30S ribosomal protein S11 [K02948]
  tko (117156117): 40S ribosomal protein S12, mitochondrial [K02950]
  mRpS14 (117165956): 28S ribosomal protein S14, mitochondrial [K02954]
  bonsai (117154506): 28S ribosomal protein S15, mitochondrial [K02956]
  mRpS16 (117155350): probable 28S ribosomal protein S16, mitochondrial [K02959]
  mRpS17 (117157231): 28S ribosomal protein S17, mitochondrial [K02961]
  mRpS18C (117157214): 28S ribosomal protein S18c, mitochondrial [K02963]
  mRpS18A (117161928): 28S ribosomal protein S18a, mitochondrial [K02963]
  mRpS21 (117153363): 28S ribosomal protein S21, mitochondrial [K02970]
  mRpS22 (117163131): 28S ribosomal protein S22, mitochondrial [K17401]
  mRpS23 (117153679): 28S ribosomal protein S23, mitochondrial [K17402]
  117156455: 28S ribosomal protein S24, mitochondrial [K17403]
  mRpS25 (117163705): probable 28S ribosomal protein S25, mitochondrial [K17404]
  mRpS26 (117165832): probable 28S ribosomal protein S26, mitochondrial [K17405]
  117162119: 28S ribosomal protein S27, mitochondrial [K17406]
  mRpS28 (117158568): 28S ribosomal protein S28, mitochondrial [K17407]
  mRpS29 (117157692): 28S ribosomal protein S29, mitochondrial [K17408]
  mRpS30 (117160089): 39S ribosomal protein S30, mitochondrial [K17409]
  mRpS31 (117166432): 28S ribosomal protein S31, mitochondrial [K17410]
  mRpS33 (117155097): 28S ribosomal protein S33, mitochondrial [K17411]
  mRpS34 (117155247): uncharacterized protein LOC117155247 [K17412]
  mRpS35 (117153435): 28S ribosomal protein S35, mitochondrial [K17413]
  117157786: 28S ribosomal protein S36, mitochondrial isoform X1 [K17414]
  117159818: coiled-coil-helix-coiled-coil-helix domain-containing protein 1 [K27290]
  117155517: uncharacterized protein LOC117155517 [K16830]
  117165696: protein PTCD3 homolog, mitochondrial [K17659]
  RpL3 (117155170): 60S ribosomal protein L3 [K02925]
  RpL4 (117166448): 60S ribosomal protein L4 [K02930]
  RpL5 (117154124): 60S ribosomal protein L5 [K02932]
  RpL6 (117161369): 60S ribosomal protein L6 [K02934]
  RpL7 (117162705): 60S ribosomal protein L7 [K02937]
  RpL7A (117163981): 60S ribosomal protein L7a [K02936]
  RpL8 (117158402): 60S ribosomal protein L8 [K02938]
  RpL9 (117160684): 60S ribosomal protein L9 isoform X1 [K02940]
  RpL10 (117156349): 60S ribosomal protein L10 [K02866]
  RpL10Ab (117165892): 60S ribosomal protein L10a [K02865]
  RpL11 (117157961): 60S ribosomal protein L11 isoform X1 [K02868]
  RpL12 (117159006): 60S ribosomal protein L12-like [K02870]
  117161306: 60S ribosomal protein L12-like [K02870]
  117161307: 60S ribosomal protein L12-like [K02870]
  RpL13 (117154958): 60S ribosomal protein L13 [K02873]
  RpL13A (117166687): 60S ribosomal protein L13a [K02872]
  RpL14 (117160022): 60S ribosomal protein L14 [K02875]
  RpL15 (117156786): 60S ribosomal protein L15 [K02877]
  RpL17 (117161453): 60S ribosomal protein L17 [K02880]
  RpL18 (117160250): 60S ribosomal protein L18 [K02883]
  RpL18A (117154444): 60S ribosomal protein L18a [K02882]
  RpL19 (117157377): 60S ribosomal protein L19 [K02885]
  RpL21 (117153351): 60S ribosomal protein L21 [K02889]
  117155521: 60S ribosomal protein L22-like [K02891]
  117155172: 60S ribosomal protein L23 [K02894]
  RpL23 (117155174): 60S ribosomal protein L23 [K02894]
  RpL23A (117154411): 60S ribosomal protein L23a [K02893]
  RpL24 (117157066): 60S ribosomal protein L24 [K02896]
  RpL24-like (117163235): probable ribosome biogenesis protein RLP24 [K02896]
  RpL26 (117166347): 60S ribosomal protein L26 [K02898]
  RpL27 (117165807): 60S ribosomal protein L27 [K02901]
  RpL27A (117159250): 60S ribosomal protein L27a [K02900]
  117159484: 60S ribosomal protein L28 [K02903]
  RpL29 (117160071): 60S ribosomal protein L29 [K02905]
  RpL30 (117159004): 60S ribosomal protein L30 [K02908]
  RpL31 (117161499): 60S ribosomal protein L31 [K02910]
  RpL32 (117156720): 60S ribosomal protein L32 [K02912]
  117155299: 60S ribosomal protein L34-like [K02915]
  RpL35 (117161196): 60S ribosomal protein L35 [K02918]
  RpL35A (117158904): 60S ribosomal protein L35a [K02917]
  RpL36 (117158314): 60S ribosomal protein L36 [K02920]
  RpL37-1 (117161240): 60S ribosomal protein L37 isoform X1 [K02922]
  RpL37A (117165728): 60S ribosomal protein L37a [K02921]
  RpL38 (117153290): 60S ribosomal protein L38 [K02923]
  RpL39 (117160331): 60S ribosomal protein L39 [K02924]
  RpL40 (117164725): ubiquitin-60S ribosomal protein L40 [K02927]
  RpL36A (117164929): 60S ribosomal protein L44 [K02929]
  RpLP0 (117158634): 60S acidic ribosomal protein P0 [K02941]
  RpLP1 (117159726): 60S acidic ribosomal protein P1 [K02942]
  RpLP2 (117164800): 60S acidic ribosomal protein P2 [K02943]
  mRpL1 (117160475): 50S ribosomal protein L1 [K02863]
  mRpL2 (117157250): 39S ribosomal protein L2, mitochondrial [K02886]
  mRpL3 (117159987): 39S ribosomal protein L3, mitochondrial [K02906]
  mRpL4 (117164886): 39S ribosomal protein L4, mitochondrial [K02926]
  mRpL9 (117161972): 39S ribosomal protein L9, mitochondrial [K02939]
  mRpL11 (117157539): 39S ribosomal protein L11, mitochondrial [K02867]
  mRpL12 (117153563): 39S ribosomal protein L12, mitochondrial [K02935]
  mRpL13 (117160251): 39S ribosomal protein L13, mitochondrial [K02871]
  mRpL14 (117158571): 39S ribosomal protein L14, mitochondrial [K02874]
  mRpL15 (117159581): 39S ribosomal protein L15, mitochondrial [K02876]
  117154782: 39S ribosomal protein L16, mitochondrial [K02878]
  mRpL17 (117156325): 39S ribosomal protein L17, mitochondrial [K02879]
  mRpL18 (117163454): 39S ribosomal protein L18, mitochondrial [K02881]
  mRpL19 (117158140): 39S ribosomal protein L19, mitochondrial [K02884]
  mRpL20 (117163620): 39S ribosomal protein L20, mitochondrial [K02887]
  mRpL21 (117157200): 39S ribosomal protein L21, mitochondrial [K02888]
  mRpL22 (117160328): 39S ribosomal protein L22, mitochondrial [K02890]
  mRpL23 (117159286): probable 39S ribosomal protein L23, mitochondrial [K02892]
  mRpL24 (117155633): probable 39S ribosomal protein L24, mitochondrial [K02895]
  mRpL27 (117164789): 39S ribosomal protein L27, mitochondrial [K02899]
  mRpL28 (117159621): 39S ribosomal protein L28, mitochondrial isoform X1 [K02902]
  mRpL30 (117164107): 39S ribosomal protein L30, mitochondrial [K02907]
  mRpL32 (117157396): 39S ribosomal protein L32, mitochondrial [K02911]
  mRpL33 (117160767): 39S ribosomal protein L33, mitochondrial [K02913]
  mRpL34 (117153198): 39S ribosomal protein L34, mitochondrial [K02914]
  mRpL35 (117164493): 39S ribosomal protein L35, mitochondrial [K02916]
  mRpL37 (117159704): 39S ribosomal protein L37, mitochondrial [K17418]
  mRpL38 (117153521): 39S ribosomal protein L38, mitochondrial [K17419]
  mRpL39 (117159437): 39S ribosomal protein L39, mitochondrial [K17420]
  mRpL40 (117156324): 39S ribosomal protein L40, mitochondrial [K17421]
  mRpL41 (117156153): 39S ribosomal protein L41, mitochondrial [K17422]
  mRpL42 (117166096): 39S ribosomal protein L42, mitochondrial [K17423]
  mRpL43 (117164414): 39S ribosomal protein L43, mitochondrial [K17424]
  mRpL44 (117161726): 39S ribosomal protein L44, mitochondrial [K17425; EC 3.1.26.-]
  mRpL45 (117161292): probable 39S ribosomal protein L45, mitochondrial [K17426]
  mRpL46 (117154004): 39S ribosomal protein L46, mitochondrial [K17427]
  mRpL47 (117156962): 39S ribosomal protein L47, mitochondrial [K17428]
  mRpL48 (117160205): 39S ribosomal protein L48, mitochondrial [K17429]
  mRpL49 (117156661): probable 39S ribosomal protein L49, mitochondrial [K17430]
  mRpL50 (117161696): uncharacterized protein LOC117161696 [K17431]
  mRpL51 (117161867): 39S ribosomal protein L51, mitochondrial [K17432]
  mRpL52 (117160252): 39S ribosomal protein L52, mitochondrial [K17433]
  mRpL53 (117154667): 39S ribosomal protein L53, mitochondrial [K17434]
  mRpL54 (117161950): 39S ribosomal protein L54, mitochondrial [K17435]
  mRpL55 (117161351): 39S ribosomal protein L55, mitochondrial [K17436]
  117164679: ribosomal protein 63, mitochondrial [K29076]
  117160531: peptidyl-tRNA hydrolase ICT1, mitochondrial-like [K15033; EC 3.1.1.29]
  117160629: peptidyl-tRNA hydrolase ICT1, mitochondrial-like [K15033; EC 3.1.1.29]
  CRIF (117161213): growth arrest and DNA damage-inducible proteins-interacting protein 1 [K29077]
